L-lysine degradation via saccharopine pathway in Oidiodendron maius Zn

Class: Amino-acid degradation. Proteins placed by automatic annotation (unreviewed entries).

Other members. Genes: OIDMADRAFT_103676 (A0A0C3GY01)
